1,6-anhydro-N-acetylmuramate degradation in Nitrincola nitratireducens

Class: Amino-sugar metabolism. Proteins placed by automatic annotation (unreviewed entries).

Member: anhydro-N-acetylmuramic acid kinase (EC 2.7.1.170). Genes: anmK (D791_03794, W9UZP6)
  1,6-anhydro-N-acetyl-beta-muramate + ATP + H2O = N-acetyl-D-muramate 6-phosphate + ADP + H(+) [RHEA:24952]
